MapMan bin: Chromatin organisation > nucleosome remodeling > SWI/SNF chromatin remodeling complexes > BAF-type modules
Species: Trifolium pratense
Database: MapMan bin assignment (PLAZA 5.0)
Identifier: 12.4.1.2
Parent bin: Chromatin organisation > nucleosome remodeling > SWI/SNF chromatin remodeling complexes
Child terms with annotated genes: Chromatin organisation > nucleosome remodeling > SWI/SNF chromatin remodeling complexes > BAF-type modules > component AN3/GIF (2); Chromatin organisation > nucleosome remodeling > SWI/SNF chromatin remodeling complexes > BAF-type modules > component BRD (3); Chromatin organisation > nucleosome remodeling > SWI/SNF chromatin remodeling complexes > BAF-type modules > component BCL7B (2); Chromatin organisation > nucleosome remodeling > SWI/SNF chromatin remodeling complexes > BAF-type modules > component GLTSCR (1)

Chromatin organisation > nucleosome remodeling > SWI/SNF chromatin remodeling complexes > BAF-type modules > component AN3/GIF (2):
TPR.G26642, TPR.G39291

Chromatin organisation > nucleosome remodeling > SWI/SNF chromatin remodeling complexes > BAF-type modules > component BRD (3):
TPR.G1187, TPR.G33790, TPR.G38084

Chromatin organisation > nucleosome remodeling > SWI/SNF chromatin remodeling complexes > BAF-type modules > component BCL7B (2):
TPR.G13112, TPR.G32254

Chromatin organisation > nucleosome remodeling > SWI/SNF chromatin remodeling complexes > BAF-type modules > component GLTSCR (1):
- TPR.G9835
